Glyma.13G236600 targets
Glycine max, PlantRegMap

Method: promoter scan with the factor's binding motif, no further support

Genes with the motif in their promoter (999):
Glyma.18G114700, Glyma.07G022200, Glyma.12G213500, Glyma.10G082100, Glyma.08G201900, Glyma.13G066200, Glyma.06G040500, Glyma.16G112300, Glyma.19G021700, Glyma.11G190100, Glyma.13G154200, Glyma.03G200500, Glyma.06G206400, Glyma.12G003600, Glyma.05G211300, Glyma.05G107900, Glyma.19G005000, Glyma.11G148100, Glyma.07G213600, Glyma.06G055200, Glyma.04G167900, Glyma.08G161800, Glyma.02G102300, Glyma.05G181000, Glyma.05G146100,
Glyma.13G296200, Glyma.16G150900, Glyma.05G179200, Glyma.08G236800, Glyma.03G124400, Glyma.20G240600, Glyma.10G096300, Glyma.13G288200, Glyma.15G068700, Glyma.18G243300, Glyma.12G080200, Glyma.04G088800, Glyma.19G202400, Glyma.18G111600, Glyma.04G114900, Glyma.04G125000, Glyma.20G148800, Glyma.09G028700, Glyma.18G180800, Glyma.02G138200, Glyma.11G228700, Glyma.11G240700, Glyma.14G138500, Glyma.19G251500, Glyma.07G045400,
Glyma.15G201700, Glyma.07G018300, Glyma.07G217500, Glyma.18G226200, Glyma.16G216100, Glyma.04G212900, Glyma.04G196900, Glyma.16G058400, Glyma.08G192500, Glyma.08G306600, Glyma.02G194100, Glyma.17G183700, Glyma.16G130400, Glyma.03G077600, Glyma.16G036200, Glyma.14G001800, Glyma.11G209100, Glyma.10G088500, Glyma.16G099100, Glyma.01G186900, Glyma.04G219600, Glyma.16G188200, Glyma.12G222500, Glyma.12G046000, Glyma.13G363200,
Glyma.14G092500, Glyma.05G122500, Glyma.01G018400, Glyma.14G189400, Glyma.12G079600, Glyma.15G003100, Glyma.06G022100, Glyma.11G120900, Glyma.14G094900, Glyma.06G123700, Glyma.12G081800, Glyma.15G222700, Glyma.03G082000, Glyma.16G069400, Glyma.20G189400, Glyma.08G350700, Glyma.10G271800, Glyma.20G095200, Glyma.11G026500, Glyma.03G191000, Glyma.08G348200, Glyma.09G066400, Glyma.08G293200, Glyma.18G126100, Glyma.13G116500,
Glyma.19G027600, Glyma.09G157200, Glyma.08G186200, Glyma.12G152900, Glyma.07G235100, Glyma.13G011800, Glyma.03G155600, Glyma.15G075900, Glyma.19G008600, Glyma.10G225100, Glyma.20G144300, Glyma.17G108100, Glyma.08G019700, Glyma.16G005400, Glyma.12G165300, Glyma.07G156700, Glyma.04G037400, Glyma.03G242800, Glyma.12G123900, Glyma.20G223300, Glyma.19G030000, Glyma.16G006800, Glyma.03G205800, Glyma.17G006000, Glyma.06G042800,
Glyma.11G100000, Glyma.06G027900, Glyma.17G037200, Glyma.04G134800, Glyma.08G132400, Glyma.02G197700, Glyma.19G130800, Glyma.15G211600, Glyma.06G127400, Glyma.18G180200, Glyma.19G118200, Glyma.18G198100, Glyma.16G031700, Glyma.09G228600, Glyma.02G250300, Glyma.19G126200, Glyma.03G060500, Glyma.16G051200, Glyma.01G034200, Glyma.05G211500, Glyma.12G037100, Glyma.16G220000, Glyma.09G245200, Glyma.06G286100, Glyma.18G221700,
Glyma.09G235900, Glyma.19G091200, Glyma.04G193000, Glyma.11G068200, Glyma.03G206900, Glyma.19G125200, Glyma.20G246000, Glyma.15G031100, Glyma.09G061800, Glyma.17G165500, Glyma.05G012700, Glyma.17G049000, Glyma.04G236900, Glyma.14G097800, Glyma.12G119300, Glyma.11G137700, Glyma.08G253800, Glyma.14G084500, Glyma.06G066700, Glyma.12G141900, Glyma.06G018800, Glyma.19G256100, Glyma.13G134600, Glyma.12G190000, Glyma.08G333300,
Glyma.06G000800, Glyma.19G178500, Glyma.18G289800, Glyma.02G049300, Glyma.13G009300, Glyma.08G133700, Glyma.06G118900, Glyma.03G087200, Glyma.11G192800, Glyma.06G089000, Glyma.15G198700, Glyma.12G210000, Glyma.09G275700, Glyma.18G093100, Glyma.05G248500, Glyma.20G101400, Glyma.02G151300, Glyma.14G119400, Glyma.12G009900, Glyma.11G189300, Glyma.10G088700, Glyma.12G190900, Glyma.07G207000, Glyma.13G249900, Glyma.11G189400,
Glyma.07G193700, Glyma.02G050300, Glyma.07G254400, Glyma.08G219700, Glyma.11G007300, Glyma.05G101300, Glyma.20G070800, Glyma.12G084200, Glyma.10G237200, Glyma.12G048300, Glyma.04G098300, Glyma.17G225700, Glyma.11G181600, Glyma.16G181800, Glyma.10G297600, Glyma.16G027200, Glyma.11G154200, Glyma.15G143000, Glyma.12G039400, Glyma.07G218300, Glyma.05G006000, Glyma.01G001300, Glyma.08G271300, Glyma.07G059700, Glyma.01G218300,
Glyma.U022800, Glyma.08G123700, Glyma.01G215400, Glyma.04G030100, Glyma.02G241600, Glyma.04G219700, Glyma.17G091200, Glyma.11G215000, Glyma.15G074800, Glyma.12G001600, Glyma.02G208400, Glyma.18G276200, Glyma.12G084900, Glyma.14G209300, Glyma.19G168500, Glyma.04G074400, Glyma.10G041600, Glyma.11G054300, Glyma.07G153100, Glyma.02G165400, Glyma.04G025600, Glyma.07G110200, Glyma.11G044600, Glyma.03G103000, Glyma.01G176800,
Glyma.14G113400, Glyma.18G101700, Glyma.12G155900, Glyma.02G239800, Glyma.20G155300, Glyma.10G224600, Glyma.11G005600, Glyma.11G015700, Glyma.14G006000, Glyma.06G283200, Glyma.18G146400, Glyma.15G245600, Glyma.08G262900, Glyma.07G191900, Glyma.15G126700, Glyma.01G132700, Glyma.01G043100, Glyma.13G053500, Glyma.15G055600, Glyma.05G151100, Glyma.16G142100, Glyma.U007200, Glyma.16G146200, Glyma.09G000200, Glyma.13G368600,
Glyma.02G142600, Glyma.11G004800, Glyma.11G192700, Glyma.01G232000, Glyma.14G052400, Glyma.05G247300, Glyma.18G209100, Glyma.13G238500, Glyma.08G183800, Glyma.17G055400, Glyma.20G196400, Glyma.06G142500, Glyma.01G052700, Glyma.08G347000, Glyma.20G154500, Glyma.10G156300, Glyma.10G156500, Glyma.02G171800, Glyma.08G089300, Glyma.08G354000, Glyma.08G075300, Glyma.18G159000, Glyma.16G120500, Glyma.08G244400, Glyma.16G164000,
Glyma.12G219500, Glyma.11G223000, Glyma.13G025400, Glyma.12G094900, Glyma.06G122200, Glyma.11G061000, Glyma.13G095900, Glyma.03G177100, Glyma.14G125600, Glyma.14G060900, Glyma.03G075500, Glyma.08G200500, Glyma.19G110800, Glyma.19G147100, Glyma.16G108800, Glyma.13G171200, Glyma.02G264800, Glyma.05G042800, Glyma.18G273600, Glyma.16G058900, Glyma.17G139100, Glyma.12G156900, Glyma.07G011000, Glyma.12G119000, Glyma.10G133300,
Glyma.13G349400, Glyma.15G089600, Glyma.16G076100, Glyma.13G312000, Glyma.U035000, Glyma.17G209500, Glyma.19G075800, Glyma.12G082300, Glyma.07G094000, Glyma.05G202600, Glyma.20G065600, Glyma.09G090200, Glyma.16G010800, Glyma.09G107900, Glyma.17G078900, Glyma.16G195000, Glyma.12G047300, Glyma.11G010800, Glyma.06G161000, Glyma.10G140900, Glyma.06G031700, Glyma.20G006100, Glyma.16G003000, Glyma.06G108900, Glyma.17G167800,
Glyma.14G156100, Glyma.02G084100, Glyma.20G092200, Glyma.14G116200, Glyma.10G089300, Glyma.10G232300, Glyma.10G187000, Glyma.06G116600, Glyma.11G210300, Glyma.11G070500, Glyma.01G027700, Glyma.16G049100, Glyma.18G048400, Glyma.02G289700, Glyma.05G229900, Glyma.03G152500, Glyma.03G256100, Glyma.08G233700, Glyma.14G184700, Glyma.04G227600, Glyma.11G175000, Glyma.08G340000, Glyma.18G153900, Glyma.11G023500, Glyma.14G052100,
Glyma.19G094100, Glyma.07G107800, Glyma.10G213300, Glyma.12G063700, Glyma.02G271200, Glyma.03G011400, Glyma.19G124200, Glyma.10G280200, Glyma.04G046400, Glyma.19G072600, Glyma.03G232900, Glyma.10G264200, Glyma.17G186200, Glyma.19G079900, Glyma.09G084800, Glyma.05G010600, Glyma.19G099300, Glyma.10G033000, Glyma.10G084000, Glyma.01G145700, Glyma.15G207300, Glyma.18G145100, Glyma.05G174100, Glyma.01G235800, Glyma.03G233600,
Glyma.09G077800, Glyma.14G017600, Glyma.20G174500, Glyma.13G297700, Glyma.14G217000, Glyma.U022600, Glyma.06G056300, Glyma.13G206100, Glyma.07G113400, Glyma.08G054300, Glyma.19G152500, Glyma.19G046300, Glyma.17G117600, Glyma.09G083600, Glyma.14G058600, Glyma.19G215100, Glyma.20G216000, Glyma.U025400, Glyma.04G046100, Glyma.15G039500, Glyma.06G265500, Glyma.17G186600, Glyma.05G017900, Glyma.10G067700, Glyma.18G076100,
Glyma.08G199100, Glyma.13G105600, Glyma.02G152800, Glyma.09G137100, Glyma.14G060800, Glyma.11G018900, Glyma.18G206300, Glyma.05G048200, Glyma.07G188800, Glyma.15G272500, Glyma.09G051800, Glyma.19G127700, Glyma.06G246200, Glyma.10G114200, Glyma.06G239400, Glyma.20G034600, Glyma.02G043900, Glyma.20G060500, Glyma.11G084800, Glyma.17G159700, Glyma.18G064600, Glyma.09G009500, Glyma.20G103200, Glyma.05G099400, Glyma.02G153400,
Glyma.18G113800, Glyma.16G218400, Glyma.04G140300, Glyma.01G175600, Glyma.14G009500, Glyma.04G145200, Glyma.08G190400, Glyma.03G099700, Glyma.16G197600, Glyma.18G099300, Glyma.05G041300, Glyma.10G270200, Glyma.09G152900, Glyma.10G177600, Glyma.12G015500, Glyma.07G212300, Glyma.10G090200, Glyma.18G268800, Glyma.19G011100, Glyma.06G239200, Glyma.10G287600, Glyma.13G014600, Glyma.09G155600, Glyma.13G346700, Glyma.02G051800,
Glyma.11G098700, Glyma.17G084000, Glyma.18G269100, Glyma.19G063400, Glyma.12G012600, Glyma.19G207800, Glyma.19G229300, Glyma.08G143700, Glyma.08G213700, Glyma.08G345500, Glyma.08G258600, Glyma.01G228200, Glyma.19G046400, Glyma.15G101700, Glyma.04G009800, Glyma.16G157300, Glyma.08G102000, Glyma.16G171900, Glyma.18G213400, Glyma.16G104000, Glyma.13G055500, Glyma.15G029000, Glyma.20G070300, Glyma.16G068000, Glyma.08G213600,
Glyma.09G153000, Glyma.19G097000, Glyma.11G009900, Glyma.16G143300, Glyma.11G081000, Glyma.19G135000, Glyma.16G101400, Glyma.13G291300, Glyma.08G056900, Glyma.20G197500, Glyma.01G191500, Glyma.18G026600, Glyma.02G309700, Glyma.16G195900, Glyma.03G215700, Glyma.08G184200, Glyma.11G241900, Glyma.17G147300, Glyma.04G081000, Glyma.05G046000, Glyma.07G149000, Glyma.02G210700, Glyma.19G116600, Glyma.20G016400, Glyma.08G361900,
Glyma.09G104100, Glyma.13G083800, Glyma.10G161900, Glyma.14G093400, Glyma.09G168800, Glyma.09G031300, Glyma.09G137800, Glyma.U015700, Glyma.18G073900, Glyma.02G272000, Glyma.08G046100, Glyma.12G186000, Glyma.13G325700, Glyma.03G080800, Glyma.15G103600, Glyma.11G237200, Glyma.01G100600, Glyma.14G167500, Glyma.05G020600, Glyma.15G198500, Glyma.19G249500, Glyma.10G068600, Glyma.02G266500, Glyma.04G030900, Glyma.11G176700,
Glyma.09G242700, Glyma.09G145500, Glyma.04G080100, Glyma.16G088300, Glyma.12G112200, Glyma.14G022400, Glyma.10G087000, Glyma.20G119500, Glyma.15G265800, Glyma.13G245000, Glyma.10G095400, Glyma.20G159100, Glyma.04G170900, Glyma.08G334700, Glyma.13G030100, Glyma.20G220600, Glyma.20G191600, Glyma.14G188100, Glyma.19G122900, Glyma.02G253100, Glyma.18G288900, Glyma.09G183700, Glyma.11G148000, Glyma.04G079300, Glyma.17G238200,
Glyma.20G141500, Glyma.14G035000, Glyma.16G212200, Glyma.06G100400, Glyma.19G134400, Glyma.13G245600, Glyma.06G222200, Glyma.15G219300, Glyma.15G211100, Glyma.11G104500, Glyma.16G164300, Glyma.06G325800, Glyma.14G103800, Glyma.17G176300, Glyma.13G192700, Glyma.20G048500, Glyma.05G184700, Glyma.10G059800, Glyma.20G000400, Glyma.06G292700, Glyma.07G211000, Glyma.07G006100, Glyma.09G013600, Glyma.14G163500, Glyma.12G114800,
Glyma.12G036500, Glyma.08G194200, Glyma.04G004500, Glyma.19G245100, Glyma.16G051400, Glyma.20G047400, Glyma.10G292100, Glyma.13G148600, Glyma.11G044500, Glyma.04G008500, Glyma.13G309900, Glyma.01G017500, Glyma.02G067000, Glyma.06G294100, Glyma.14G068800, Glyma.12G216400, Glyma.14G084900, Glyma.15G154600, Glyma.10G050900, Glyma.12G082400, Glyma.14G013400, Glyma.04G036000, Glyma.02G221000, Glyma.13G312200, Glyma.05G182800,
Glyma.01G180400, Glyma.19G251900, Glyma.09G258900, Glyma.05G105400, Glyma.17G138000, Glyma.16G068900, Glyma.07G104500, Glyma.17G007700, Glyma.09G274400, Glyma.01G114100, Glyma.14G025300, Glyma.08G239400, Glyma.12G153000, Glyma.16G186000, Glyma.05G206200, Glyma.03G159800, Glyma.19G096600, Glyma.10G125100, Glyma.08G087500, Glyma.16G035400, Glyma.14G058000, Glyma.04G005000, Glyma.07G129400, Glyma.08G071300, Glyma.09G222300,
Glyma.20G061500, Glyma.08G072200, Glyma.09G057700, Glyma.05G117200, Glyma.06G306800, Glyma.04G192300, Glyma.01G110500, Glyma.02G062700, Glyma.01G122100, Glyma.10G224200, Glyma.03G252100, Glyma.17G082000, Glyma.14G162700, Glyma.06G020900, Glyma.12G219100, Glyma.12G068400, Glyma.08G304700, Glyma.U041600, Glyma.10G119200, Glyma.05G049900, Glyma.03G103100, Glyma.09G034600, Glyma.03G218500, Glyma.18G158000, Glyma.11G095700,
Glyma.01G187800, Glyma.06G264500, Glyma.14G177000, Glyma.20G222600, Glyma.04G095700, Glyma.16G195700, Glyma.14G059200, Glyma.09G009200, Glyma.18G185700, Glyma.04G015400, Glyma.14G065600, Glyma.05G012200, Glyma.12G055500, Glyma.11G232900, Glyma.04G098200, Glyma.03G218400, Glyma.03G123200, Glyma.16G056100, Glyma.13G134100, Glyma.06G004700, Glyma.09G172600, Glyma.20G165500, Glyma.08G088200, Glyma.06G270100, Glyma.01G148800,
Glyma.06G123800, Glyma.15G027800, Glyma.02G241500, Glyma.12G020700, Glyma.08G320600, Glyma.06G163600, Glyma.06G060300, Glyma.06G226700, Glyma.13G190100, Glyma.12G133100, Glyma.14G004600, Glyma.03G073700, Glyma.20G014100, Glyma.18G061900, Glyma.14G213000, Glyma.04G115800, Glyma.01G177800, Glyma.14G026600, Glyma.06G021000, Glyma.19G212200, Glyma.10G163200, Glyma.18G007300, Glyma.15G226000, Glyma.12G238600, Glyma.19G018200,
Glyma.17G097200, Glyma.14G121200, Glyma.17G226600, Glyma.06G057800, Glyma.14G104500, Glyma.07G016500, Glyma.03G055600, Glyma.01G159200, Glyma.18G198200, Glyma.17G256100, Glyma.03G198200, Glyma.18G009800, Glyma.01G027300, Glyma.19G218900, Glyma.06G136600, Glyma.04G039100, Glyma.01G156300, Glyma.17G157100, Glyma.18G288400, Glyma.16G066800, Glyma.05G012300, Glyma.15G201200, Glyma.09G263600, Glyma.04G074700, Glyma.11G021700,
Glyma.06G182000, Glyma.08G294500, Glyma.11G126400, Glyma.19G006400, Glyma.18G000500, Glyma.07G132200, Glyma.15G189600, Glyma.03G212900, Glyma.04G117600, Glyma.07G191200, Glyma.02G250200, Glyma.13G082600, Glyma.07G265000, Glyma.04G016800, Glyma.17G232100, Glyma.10G229400, Glyma.19G174200, Glyma.15G082900, Glyma.20G189000, Glyma.01G130100, Glyma.07G147700, Glyma.18G087100, Glyma.11G141400, Glyma.10G254900, Glyma.10G064000,
Glyma.10G188000, Glyma.16G174500, Glyma.11G192100, Glyma.01G115100, Glyma.02G283600, Glyma.10G291400, Glyma.18G262500, Glyma.06G026400, Glyma.04G051100, Glyma.02G284700, Glyma.14G067800, Glyma.10G027100, Glyma.20G035400, Glyma.20G035000, Glyma.16G001000, Glyma.19G112300, Glyma.U000700, Glyma.16G003900, Glyma.09G245500, Glyma.20G040200, Glyma.10G029400, Glyma.06G099800, Glyma.06G194800, Glyma.12G152700, Glyma.10G001200,
Glyma.01G063600, Glyma.20G060400, Glyma.07G172000, Glyma.05G016200, Glyma.08G018100, Glyma.13G265800, Glyma.04G202000, Glyma.05G230000, Glyma.19G203300, Glyma.20G240800, Glyma.11G110800, Glyma.06G053200, Glyma.10G132700, Glyma.06G191200, Glyma.19G238200, Glyma.08G206700, Glyma.08G016500, Glyma.14G171600, Glyma.18G112000, Glyma.13G180100, Glyma.18G143100, Glyma.08G138100, Glyma.03G025400, Glyma.16G099000, Glyma.16G197700,
Glyma.02G005500, Glyma.03G131800, Glyma.08G321800, Glyma.20G161800, Glyma.11G067800, Glyma.06G098500, Glyma.15G166500, Glyma.09G226900, Glyma.19G103200, Glyma.07G237000, Glyma.02G172500, Glyma.19G102600, Glyma.09G221000, Glyma.13G246300, Glyma.16G097100, Glyma.12G018900, Glyma.16G104400, Glyma.05G191600, Glyma.20G016100, Glyma.17G009700, Glyma.10G006500, Glyma.02G053600, Glyma.15G122800, Glyma.05G069500, Glyma.14G211100,
Glyma.10G294600, Glyma.05G193200, Glyma.04G005300, Glyma.10G263300, Glyma.18G203200, Glyma.04G044400, Glyma.11G245500, Glyma.08G234200, Glyma.04G076600, Glyma.08G008200, Glyma.09G100100, Glyma.06G290500, Glyma.09G173200, Glyma.08G276700, Glyma.15G159100, Glyma.08G072400, Glyma.07G041100, Glyma.01G173200, Glyma.20G237100, Glyma.04G192100, Glyma.12G218400, Glyma.19G229600, Glyma.12G189700, Glyma.20G131000, Glyma.06G293400,
Glyma.09G280000, Glyma.08G068600, Glyma.10G103400, Glyma.14G115100, Glyma.01G121600, Glyma.03G158600, Glyma.19G160000, Glyma.10G014400, Glyma.11G254500, Glyma.08G126100, Glyma.04G186800, Glyma.01G142700, Glyma.08G247400, Glyma.03G077800, Glyma.06G158500, Glyma.18G237200, Glyma.19G129000, Glyma.04G168300, Glyma.11G105100, Glyma.12G085400, Glyma.19G099800, Glyma.09G104200, Glyma.04G193300, Glyma.06G031100, Glyma.03G039900,
Glyma.17G254900, Glyma.09G177500, Glyma.05G187400, Glyma.20G212600, Glyma.09G002800, Glyma.18G281100, Glyma.07G224000, Glyma.06G162000, Glyma.08G359600, Glyma.08G199200, Glyma.07G152100, Glyma.15G231600, Glyma.10G180400, Glyma.08G164700, Glyma.13G083100, Glyma.16G133100, Glyma.11G047100, Glyma.12G117100, Glyma.07G058700, Glyma.18G251900, Glyma.19G191600, Glyma.05G237400, Glyma.14G152700, Glyma.14G185200, Glyma.17G188500,
Glyma.07G087000, Glyma.03G008200, Glyma.18G057200, Glyma.12G038300, Glyma.13G335200, Glyma.10G079100, Glyma.13G192600, Glyma.10G158500, Glyma.13G069000, Glyma.02G186900, Glyma.02G142300, Glyma.07G134400, Glyma.08G077000, Glyma.15G102700, Glyma.05G055800, Glyma.14G119200, Glyma.U000200, Glyma.07G264400, Glyma.09G154100, Glyma.13G146500, Glyma.12G024700, Glyma.19G018800, Glyma.04G110200, Glyma.06G320500, Glyma.01G072900,
Glyma.08G084600, Glyma.18G085900, Glyma.18G239400, Glyma.12G088100, Glyma.05G245400, Glyma.03G198600, Glyma.15G060300, Glyma.11G172800, Glyma.16G059400, Glyma.13G182600, Glyma.03G106100, Glyma.04G081100, Glyma.13G018100, Glyma.10G254700, Glyma.15G044100, Glyma.14G209200, Glyma.11G171000, Glyma.03G149700, Glyma.16G126300, Glyma.08G213400, Glyma.01G026000, Glyma.13G135000, Glyma.04G200400, Glyma.10G247400, Glyma.17G162400,
Glyma.04G244500, Glyma.09G059800, Glyma.20G174200, Glyma.02G265800, Glyma.05G143700, Glyma.12G036100, Glyma.04G228300, Glyma.14G092800, Glyma.11G089900, Glyma.10G137700, Glyma.08G267700, Glyma.09G139500, Glyma.18G118000, Glyma.11G240100, Glyma.18G017300, Glyma.04G079600, Glyma.17G108000, Glyma.06G042000, Glyma.14G176600, Glyma.19G205500, Glyma.16G204700, Glyma.19G239600, Glyma.17G080300, Glyma.06G142400
